Pentose phosphate pathway - Megasphaera hexanoica
KEGG pathway mhw00030
Organism: Megasphaera hexanoica (Prokaryotes > Bacteria > other Bacillota > Megasphaera)
Projected from a reference pathway through KEGG orthologs, so not all of it need apply to this organism.
Class: Metabolism > Carbohydrate metabolism

Pentose phosphate pathway (Pentose phosphate cycle) (module M00004, partly present):
Step 1: beta-D-Glucose 6-phosphate => D-Glucono-1,5-lactone 6-phosphate. Reaction R02736 or R10907. No gene is listed for this step.
Step 2: D-Glucono-1,5-lactone 6-phosphate => 6-Phospho-D-gluconate. Reaction R02035. No gene is listed for this step.
Step 3: 6-Phospho-D-gluconate => D-Ribulose 5-phosphate. 6-Phospho-D-gluconate + NADP+ <=> D-Ribulose 5-phosphate + CO2 + NADPH + H+ (R01528, EC 1.1.1.44). Catalysed by 6-phosphogluconate dehydrogenase: ACT01_09360. Alternatively: 6-Phospho-D-gluconate + NAD+ <=> D-Ribulose 5-phosphate + CO2 + NADH + H+ (R10221, EC 1.1.1.343). Catalysed by 6-phosphogluconate dehydrogenase: ACT01_09360.
Step 4: D-Ribulose 5-phosphate <=> D-Xylulose 5-phosphate (R01529, EC 5.1.3.1). Catalysed by ribulose-phosphate 3-epimerase: ACT01_07855.
Step 5: From the product of step 3: D-Ribulose 5-phosphate <=> D-Ribose 5-phosphate. D-Ribose 5-phosphate <=> D-Ribulose 5-phosphate (R01056, EC 5.3.1.6). Catalysed by ribose 5-phosphate isomerase B: ACT01_07440.
Step 6: D-Ribose 5-phosphate + D-Xylulose 5-phosphate <=> Sedoheptulose 7-phosphate + D-Glyceraldehyde 3-phosphate. Sedoheptulose 7-phosphate + D-Glyceraldehyde 3-phosphate <=> D-Ribose 5-phosphate + D-Xylulose 5-phosphate (R01641, EC 2.2.1.1). Catalysed by transketolase: ACT01_03430, ACT01_03435, ACT01_12925, ACT01_12930, ACT01_06645, ACT01_06650.
Step 7: Sedoheptulose 7-phosphate + D-Glyceraldehyde 3-phosphate <=> D-Erythrose 4-phosphate + D-Fructose 6-phosphate. Reaction R08575. No gene is listed for this step.
Step 8: D-Erythrose 4-phosphate + D-Xylulose 5-phosphate <=> D-Fructose 6-phosphate + D-Glyceraldehyde 3-phosphate. D-Fructose 6-phosphate + D-Glyceraldehyde 3-phosphate <=> D-Erythrose 4-phosphate + D-Xylulose 5-phosphate (R01067, EC 2.2.1.1). Catalysed by transketolase: ACT01_03430, ACT01_03435, ACT01_12925, ACT01_12930, ACT01_06645, ACT01_06650.
Step 9: D-Fructose 6-phosphate <=> alpha-D-Glucose 6-phosphate. alpha-D-Glucose 6-phosphate <=> D-Fructose 6-phosphate (R13199, EC 5.3.1.9). Catalysed by glucose-6-phosphate isomerase: ACT01_03800.
Step 10: alpha-D-Glucose 6-phosphate <=> beta-D-Glucose 6-phosphate (R02739, EC 5.3.1.9). Catalysed by glucose-6-phosphate isomerase: ACT01_03800.

Formaldehyde assimilation, ribulose monophosphate pathway (module M00345, partly present):
Step 1: D-Ribulose 5-phosphate + Formaldehyde <=> D-arabino-Hex-3-ulose 6-phosphate. Reaction R05338. No gene is listed for this step.
Step 2: D-arabino-Hex-3-ulose 6-phosphate <=> D-Fructose 6-phosphate. Reaction R05339. No gene is listed for this step.
Step 3: D-Fructose 6-phosphate => D-Fructose 1,6-bisphosphate. ATP + D-Fructose 6-phosphate <=> ADP + D-Fructose 1,6-bisphosphate (R00756, EC 2.7.1.11). Catalysed by 6-phosphofructokinase 1: ACT01_10300, ACT01_03455.
Step 4: D-Fructose 1,6-bisphosphate <=> D-Glyceraldehyde 3-phosphate. D-Fructose 1,6-bisphosphate <=> Glycerone phosphate + D-Glyceraldehyde 3-phosphate (R01068, EC 4.1.2.13). Catalysed by fructose-bisphosphate aldolase, class II: ACT01_11155.

Further reactions:
  2-Dehydro-3-deoxy-6-phospho-D-gluconate <=> D-Glyceraldehyde 3-phosphate + Pyruvate (R05605, EC 4.1.2.14). Catalysed by 2-dehydro-3-deoxyphosphogluconate aldolase / (4S)-4-hydroxy-2-oxoglutarate aldolase: ACT01_11855, ACT01_11890.
  D-Ribose 5-phosphate <=> 5-Phospho-alpha-D-ribose 1-diphosphate. ATP + D-Ribose 5-phosphate <=> AMP + 5-Phospho-alpha-D-ribose 1-diphosphate (R01049, EC 2.7.6.1). Catalysed by ribose-phosphate pyrophosphokinase: ACT01_12590.
  2-Dehydro-3-deoxy-D-gluconate => 2-Dehydro-3-deoxy-6-phospho-D-gluconate. ATP + 2-Dehydro-3-deoxy-D-gluconate <=> ADP + 2-Dehydro-3-deoxy-6-phospho-D-gluconate (R01541, EC 2.7.1.45). Catalysed by 2-dehydro-3-deoxygluconokinase: ACT01_11860.
  D-Xylulose 5-phosphate => D-Glyceraldehyde 3-phosphate. D-Xylulose 5-phosphate + Orthophosphate <=> Acetyl phosphate + D-Glyceraldehyde 3-phosphate + H2O (R01621, EC 4.1.2.9). Catalysed by xylulose-5-phosphate/fructose-6-phosphate phosphoketolase: ACT01_03525.
  D-Fructose 1,6-bisphosphate => D-Fructose 6-phosphate. D-Fructose 1,6-bisphosphate + H2O <=> D-Fructose 6-phosphate + Orthophosphate (R00762, EC 3.1.3.11). Catalysed by fructose-1,6-bisphosphatase II: ACT01_01560; fructose-1,6-bisphosphatase III: ACT01_12040.
  alpha-D-Glucose 6-phosphate <=> beta-D-Fructose 6-phosphate (R02740, EC 5.3.1.9). Catalysed by glucose-6-phosphate isomerase: ACT01_03800.
  D-Gluconic acid => 6-Phospho-D-gluconate. ATP + D-Gluconic acid <=> ADP + 6-Phospho-D-gluconate (R01737, EC 2.7.1.12). Catalysed by gluconokinase: ACT01_09365.
  alpha-D-Ribose 1-phosphate <=> D-Ribose 5-phosphate (R01057, EC 5.4.2.2, 5.4.2.7). Catalysed by phosphoglucomutase: ACT01_09825; phosphopentomutase: ACT01_07270.
  2-Deoxy-D-ribose 1-phosphate <=> 2-Deoxy-D-ribose 5-phosphate (R02749, EC 5.4.2.7). Catalysed by phosphopentomutase: ACT01_07270.
  2-Deoxy-D-ribose 5-phosphate <=> D-Glyceraldehyde 3-phosphate. 2-Deoxy-D-ribose 5-phosphate <=> D-Glyceraldehyde 3-phosphate + Acetaldehyde (R01066, EC 4.1.2.4). Catalysed by deoxyribose-phosphate aldolase: ACT01_05380.

Modules complete in this genome:
  Glucuronate degradation, glucuronate => pyruvate + glyceraldehyde-3P (M00061)
  PRPP biosynthesis, ribose-5P => PRPP (M00005)
  Galacturonate degradation, bacteria, galacturonate => pyruvate + glyceraldehyde-3P (M00631)
